Pyridoxine 5'-phosphate biosynthesis in Spirosoma radiotolerans

Class: Cofactor biosynthesis. Proteins placed by automatic annotation (unreviewed entries).

Sub-pathway: pyridoxine 5'-phosphate from D-erythrose 4-phosphate
Step 5 of 5: pyridoxine 5'-phosphate synthase (EC 2.6.99.2). Genes: pdxJ (SD10_00310, A0A0E3ZT28)
  3-amino-2-oxopropyl phosphate + 1-deoxy-D-xylulose 5-phosphate = pyridoxine 5'-phosphate + phosphate + 2 H2O + H(+) [RHEA:15265]
